Cell cycle organisation > DNA replication > preinitiation
Chenopodium quinoa, MapMan bin assignment (PLAZA 5.0)

Identifier: 13.2.1
Parent bin: Cell cycle organisation > DNA replication
Child terms with annotated genes: Cell cycle organisation > DNA replication > preinitiation > origin recognition complex (13); Cell cycle organisation > DNA replication > preinitiation > MCM replicative DNA helicase complex (18); Cell cycle organisation > DNA replication > preinitiation > helicase auxiliary factor (CDT1) (9); Cell cycle organisation > DNA replication > preinitiation > helicase loading factor (CDC6) (2); Cell cycle organisation > DNA replication > preinitiation > DNA topoisomerase (TOP1) (2); Cell cycle organisation > DNA replication > preinitiation > DNA topoisomerase (TOP2) (2); Cell cycle organisation > DNA replication > preinitiation > chromatin stabilizing factor (TSK) (2)

Cell cycle organisation > DNA replication > preinitiation > origin recognition complex (13):
- AUR62028790
- LOC110713220 (origin of replication complex subunit 3-like)
- LOC110731549 (origin of replication complex subunit 5-like)
- LOC110732030 (origin of replication complex subunit 2-like)
- LOC110714327 (origin of replication complex subunit 5-like)
- LOC110736207 (origin of replication complex subunit 1B-like)
- AUR62019289
- LOC110737962 (origin of replication complex subunit 4-like)
- AUR62042764
- AUR62022348
- LOC110707289 (origin of replication complex subunit 6-like)
- AUR62014211
- LOC110696568 (origin of replication complex subunit 2-like)

Cell cycle organisation > DNA replication > preinitiation > MCM replicative DNA helicase complex (18):
AUR62010429, LOC110690555, AUR62042521, AUR62011272, LOC110737118, LOC110728599, LOC110705144, LOC110711441, LOC110683255, AUR62031489, LOC110700678, AUR62012360, AUR62042026, LOC110734304, LOC110733051, AUR62004920, AUR62021582, LOC110692114

Cell cycle organisation > DNA replication > preinitiation > helicase auxiliary factor (CDT1) (9):
AUR62003976, AUR62030102, AUR62032598, AUR62034150, LOC110687917, LOC110717081, LOC110726770, LOC110733137, LOC110734374

Cell cycle organisation > DNA replication > preinitiation > helicase loading factor (CDC6) (2):
- AUR62020110
- LOC110688288 (cell division control protein 6 homolog B-like)

Cell cycle organisation > DNA replication > preinitiation > DNA topoisomerase (TOP1) (2):
- AUR62019348
- LOC110729120 (DNA topoisomerase 1 beta-like)

Cell cycle organisation > DNA replication > preinitiation > DNA topoisomerase (TOP2) (2):
LOC110705692, AUR62023080

Cell cycle organisation > DNA replication > preinitiation > chromatin stabilizing factor (TSK) (2):
AUR62017924, LOC110682024
